Organism: Zhongshania aliphaticivorans SM-2, genome GCF_001586255.1 (Gammaproteobacteria); 1 of 2 orthologous groups of one pathway present.

- AdhE, Succinate-semialdehyde dehydrogenase (COG1012; EC 1.2.1.16): AZF00_RS01705 (WP_082793641.1, 487 aa), AZF00_RS02795 (WP_008248105.1, 492 aa), AZF00_RS02850 (WP_008248064.1, 680 aa), AZF00_RS03695 (WP_008245980.1, 488 aa), AZF00_RS04000 (WP_008246102.1, 490 aa), AZF00_RS04515 (WP_008246272.1, 472 aa), AZF00_RS05725 (WP_008246848.1, 468 aa), AZF00_RS06165 (WP_008247023.1, 453 aa), AZF00_RS13940 (WP_008251352.1, 506 aa), AZF00_RS15565 (WP_008251933.1, 477 aa), AZF00_RS17115 (WP_008252522.1, 485 aa), AZF00_RS17805 (WP_008252783.1, 481 aa)
  (1) succinate semialdehyde + NADP(+) + H2O = succinate + NADPH + 2 H(+). (2) succinate semialdehyde + NAD(+) + H2O = succinate + NADH + 2 H(+)
Not found in this genome: PutA (COG0506)

Pathway or system: Proline degradation.
